# Bacterial secretion system - Streptomyces vinaceus
KEGG pathway svn03070
Organism: Streptomyces vinaceus (Prokaryotes > Bacteria > Actinomycetota > Streptomyces)
The steps and any description are KEGG's general ones. This genome's genes are matched to them by orthology.
Class: Environmental Information Processing > Membrane transport

## Genes
secD (CP980_27185): protein translocase subunit SecD [K03072]
secF (CP980_27190): protein translocase subunit SecF [K03074]
secE (CP980_14010): preprotein translocase subunit SecE [K03073]
secG (CP980_25260): preprotein translocase subunit SecG [K03075]
secY (CP980_13765): preprotein translocase subunit SecY [K03076]
yajC (CP980_27180): preprotein translocase subunit YajC [K03210]
yidC (CP980_16955): membrane protein insertase YidC [K03217]
CP980_21250: hypothetical protein [K03217]
secA (CP980_20690): preprotein translocase subunit SecA [K03070; EC 7.4.2.8]
ftsY (CP980_09530): signal recognition particle-docking protein FtsY [K03110]
CP980_09500: signal recognition particle protein [K03106; EC 3.6.5.4]
tatA (CP980_15510): twin-arginine translocase TatA/TatE family subunit [K03116]
CP980_26595: Sec-independent protein translocase subunit TatA [K03116]
CP980_11900: Sec-independent protein translocase subunit TatB [K03117]
tatC (CP980_26600): twin-arginine translocase subunit TatC [K03118]
